One subsystem of phaeogem Fistulifera solaris, a genome-scale metabolic model of Fistulifera solaris: 5 reactions and 15 genes.

- a decanoyl-[acp] + dioxygen -> a (2E)-dec-2-enoyl-[acp] + hydrogen peroxide in the cytosol. RXN-18461, encoded by FisN_20Hh178 and FisN_20Lh178.
- a (3Z)-dec-3-enoyl-[acp] + a malonyl-[acp] + H+ -> a (5Z)-3-oxododec-5-enoyl-[acp] + a soluble [acyl-carrier protein] + CO2 in the cytosol. RXN0-2141, encoded by (FisN_21Hh055 and FisN_21Lh055) or (FisN_17Lh241 and FisN_17Hh241).
- a (5Z)-3-oxododec-5-enoyl-[acp] + NADPH + H+ -> a (3R,5Z)-3-hydroxydodec-5-enoyl-[acp] + NADP+ in the cytosol. RXN0-2142, encoded by (FisN_28Hh015) or (FisN_16Lh200 and FisN_16Hh200) or (FisN_14Hh092 and FisN_14Lh092).
- a (3R,5Z)-3-hydroxydodec-5-enoyl-[acp] -> H2O + a (2E,5Z)-dodeca-3,5-dienoyl-[acp] in the cytosol. RXN0-2144, encoded by FisN_2Lh227 and FisN_2Hh227.
- a (2E,5Z)-dodeca-3,5-dienoyl-[acp] + NADH + H+ -> NAD+ + a (5Z)-dodec-5-enoyl-[acp] in the cytosol. RXN0-2145, encoded by FisN_4Hh108 and FisN_4Lh108.

Subsystem: (5Z)-dodecenoate biosynthesis II